Glycolysis in Paenibacillus thalictri

Class: Carbohydrate degradation. Proteins placed by automatic annotation (unreviewed entries).

Sub-pathway: D-glyceraldehyde 3-phosphate and glycerone phosphate from D-glucose
Step 2 of 4: glucose-6-phosphate isomerase (EC 5.3.1.9). Genes: pgi (EYB31_36320, A0A4Q9DH70), pgi (EYB31_13720, A0A4Q9DQ76)
  alpha-D-glucose 6-phosphate = beta-D-fructose 6-phosphate [RHEA:11816]
Step 3 of 4: diphosphate--fructose-6-phosphate 1-phosphotransferase (EC 2.7.1.90). Genes: pfp (EYB31_26685, A0A4Q9DJQ5)
  beta-D-fructose 6-phosphate + diphosphate = beta-D-fructose 1,6-bisphosphate + phosphate + H(+) [RHEA:13613]
Step 3 of 4: 6-phosphofructokinase (EC 2.7.1.11). Genes: pfkA (EYB31_04180, A0A4Q9E155)
  beta-D-fructose 6-phosphate + ATP = beta-D-fructose 1,6-bisphosphate + ADP + H(+) [RHEA:16109]
Step 4 of 4: fructose-bisphosphate aldolase (EC 4.1.2.13). Genes: fda (EYB31_02655, A0A4Q9DVE9)
  beta-D-fructose 1,6-bisphosphate = D-glyceraldehyde 3-phosphate + dihydroxyacetone phosphate [RHEA:14729]

Sub-pathway: D-glyceraldehyde 3-phosphate from glycerone phosphate
Step 1 of 1: triose-phosphate isomerase (EC 5.3.1.1). Genes: tpiA (EYB31_35075, A0A4Q9DF12)
  D-glyceraldehyde 3-phosphate = dihydroxyacetone phosphate [RHEA:18585]

Sub-pathway: pyruvate from D-glyceraldehyde 3-phosphate
Step 2 of 5: phosphoglycerate kinase (EC 2.7.2.3). Genes: pgk (EYB31_35080, A0A4Q9DE59)
  (2R)-3-phosphoglycerate + ATP = (2R)-3-phospho-glyceroyl phosphate + ADP [RHEA:14801]
Step 3 of 5: phosphoglycerate mutase (2,3-diphosphoglycerate-dependent) (EC 5.4.2.11); phosphoglycerate mutase (2,3-diphosphoglycerate-independent) (EC 5.4.2.12). Genes: gpmI (EYB31_35070, A0A4Q9DFU6)
  (2R)-2-phosphoglycerate = (2R)-3-phosphoglycerate [RHEA:15901]
Step 4 of 5: phosphopyruvate hydratase (EC 4.2.1.11). Genes: eno (EYB31_35065, A0A4Q9DE82)
  (2R)-2-phosphoglycerate = phosphoenolpyruvate + H2O [RHEA:10164]
Step 5 of 5: pyruvate kinase (EC 2.7.1.40). Genes: pyk (EYB31_23865, A0A4Q9DLX4), pyk (EYB31_04115, A0A4Q9DYT8)
  pyruvate + ATP = phosphoenolpyruvate + ADP + H(+) [RHEA:18157]
